A KEGG organism pathway
Organism: Ruminococcus albus (Prokaryotes > Bacteria > Clostridia > Ruminococcus)
The steps and any description are KEGG's general ones. This genome's genes are matched to them by orthology.
Only part of this genome's gene assignments is listed here.

## Interactions and regulation (reference wiring, genes placed by orthology)
  Key: -> activation, -| inhibition, => induced expression, =| repressed expression, --- binding, -+- dissociation, ..> indirect effect, -/- lost interaction, ... state change.
  Rumal_0285 [cheA] -> Rumal_0080 [cheB] (phosphorylation)
  Rumal_0080 [cheB] -> Rumal_1630 [mcp] (demethylation, inhibition)
  Rumal_1630 [mcp] -> Rumal_0285 [cheA]
  Rumal_0081 [cheR] -> Rumal_1630 [mcp] (methylation, inhibition)
  D-Ribose -> Rumal_0609 [rbsB]

## Genes
  Rumal_0081: MCP methyltransferase, CheR-type [K00575; EC 2.1.1.80]
  Rumal_1630: methyl-accepting chemotaxis sensory transducer [K03406]
  Rumal_0285: CheA signal transduction histidine kinase [K03407; EC 2.7.13.3]
  Rumal_0080: CheB methylesterase [K03412; EC 3.1.1.61, 3.5.1.44]
  Rumal_0609: periplasmic binding protein/LacI transcriptional regulator [K10439]

Name of this pathway: Bacterial chemotaxis - Ruminococcus albus
KEGG pathway ral02030
Class: Cellular Processes > Cell motility

Chemotaxis is the process by which cells sense chemical gradients in their environment and then move towards more favorable conditions. In chemotaxis, events at the receptors control autophosphorylation of the CheA histidine kinase, and the phosphohistidine is the substrate for the response regulator CheY, which catalyzes the transfer of the phosphoryl group to a conserved aspartate. The resulting CheY-P can interact with the switch mechanism in the motor. This interaction causes a change in behavior, such as in direction or speed of rotation of flagella.
